L-serine biosynthesis in Aequorivita sublithincola DSM 14238

Class: Amino-acid biosynthesis. Proteins placed by automatic annotation (unreviewed entries).

Sub-pathway: L-serine from 3-phospho-D-glycerate
Step 2 of 3: phosphoserine transaminase (EC 2.6.1.52). Genes: serC (Aeqsu_2781, I3YZ13)
  O-phospho-L-serine + 2-oxoglutarate = 3-phosphooxypyruvate + L-glutamate [RHEA:14329]
  4-(phosphooxy)-L-threonine + 2-oxoglutarate = (R)-3-hydroxy-2-oxo-4-phosphooxybutanoate + L-glutamate [RHEA:16573]
